EMBL GEMs Thermodesulfatator indicus DSM 15286: Tyrosine, Tryptophan, and Phenylalanine Metabolism
Organism: Thermodesulfatator indicus DSM 15286
23 reactions and 22 genes.
The model file names no subsystems; reactions are grouped by the subsystem or pathway that their identifiers have in BiGG, VMH, KEGG or MetaCyc, so a group may be only a fragment of its pathway.

reaction | equation | compartment | EC | gene rule | PMID
DDPA: 3-deoxy-D-arabino-heptulosonate 7-phosphate synthetase | D-Erythrose 4-phosphate + H2O + Phosphoenolpyruvate → 2-Dehydro-3-deoxy-D-arabino-heptonate 7-phosphate + Phosphate | cytosol | 2.5.1.54 | WP_013907224.1 or WP_013908792.1 | -
DHQS: 3-dehydroquinate synthase | 2-Dehydro-3-deoxy-D-arabino-heptonate 7-phosphate → 3-Dehydroquinate + Phosphate | cytosol | 4.2.3.4 | WP_013907573.1 | -
DHQTi: 3-dehydroquinate dehydratase, irreversible | 3-Dehydroquinate → 3-Dehydroshikimate + H2O | cytosol | 4.2.1.10 | WP_013906988.1 | -
SHK3Dr: Shikimate dehydrogenase | 3-Dehydroshikimate + H+ + NADPH ⇌ NADP+ + Shikimate | cytosol | 1.1.1.282 | WP_013908515.1 | -
SHKK: Shikimate kinase | ATP + Shikimate → ADP + H+ + Shikimate 5-phosphate | cytosol | 2.7.1.71 | WP_013908517.1 | -
PSCVT: 3-phosphoshikimate 1-carboxyvinyltransferase | Phosphoenolpyruvate + Shikimate 5-phosphate ⇌ 5-O-(1-Carboxyvinyl)-3-phosphoshikimate + Phosphate | cytosol | 2.5.1.19 | WP_013908516.1 | -
CHORS: Chorismate synthase | 5-O-(1-Carboxyvinyl)-3-phosphoshikimate → Chorismate + Phosphate | cytosol | 4.2.3.5 | WP_013906746.1 | -
ANS: Anthranilate synthase | Chorismate + L-Glutamine → Anthranilate + L-Glutamate + H+ + Pyruvate | cytosol | 4.1.3.27 | WP_013907465.1 or (WP_013907465.1 and WP_013907466.1) | -
ANPRT: Anthranilate phosphoribosyltransferase | Anthranilate + 5-Phospho-alpha-D-ribose 1-diphosphate → Diphosphate + N-(5-Phospho-D-ribosyl)anthranilate | cytosol | 2.4.2.18 | WP_013907465.1 or WP_013907565.1 | -
PRAIi: Phosphoribosylanthranilate isomerase (irreversible) | N-(5-Phospho-D-ribosyl)anthranilate → 1-(2-Carboxyphenylamino)-1-deoxy-D-ribulose 5-phosphate | cytosol | 5.3.1.24 | WP_013908710.1 | -
IGPS: Indole-3-glycerol-phosphate synthase | 1-(2-Carboxyphenylamino)-1-deoxy-D-ribulose 5-phosphate + H+ → C'-(3-Indolyl)-glycerol 3-phosphate + CO2 + H2O | cytosol | 4.1.1.48 | WP_013907734.1 | -
TRPS1: Tryptophan synthase (indoleglycerol phosphate) | C'-(3-Indolyl)-glycerol 3-phosphate + L-Serine → Glyceraldehyde 3-phosphate + H2O + L-Tryptophan | cytosol | 4.2.1.20 | (WP_013907440.1 and WP_013907441.1) or (WP_013907441.1 and WP_013907890.1) | -
TRPS3: Tryptophan synthase (indoleglycerol phosphate) | C'-(3-Indolyl)-glycerol 3-phosphate → Glyceraldehyde 3-phosphate + Indole | cytosol | 4.2.1.20 | WP_013907441.1 | -
TRPS2: Tryptophan synthase (indole) | Indole + L-Serine → H2O + L-Tryptophan | cytosol | 4.2.1.20 | WP_013907440.1 or WP_013907890.1 | -
PHETA1: Phenylalanine transaminase | 2-Oxoglutarate + L-Phenylalanine ⇌ L-Glutamate + Phenylpyruvate | cytosol | 2.6.1.9 | WP_013907377.1 or WP_013907985.1 or WP_013908736.1 or WP_013908796.1 | -
TYRTA: Tyrosine transaminase | 2-Oxoglutarate + L-Tyrosine ⇌ 3-(4-Hydroxyphenyl)pyruvate + L-Glutamate | cytosol | 2.6.1.1, 2.6.1.5, 2.6.1.57 | WP_013907377.1 or WP_013907985.1 or WP_013908736.1 or WP_013908796.1 | -
IOR3b: Indolepyruvate ferredoxin oxidoreductase (hydroxyphenylpyvurate) | 3-(4-Hydroxyphenyl)pyruvate + CoA + Ferredoxin (oxidized form 4:2) ⇌ CO2 + H+ + 4 Hydroxyphenylacetyl CoA C29H42N7O18P3S + Ferredoxin (reduced form 4:2) | cytosol | - | - | -
IOR2b: Indolepyruvate ferredoxin oxidoreductase (phenylpyvurate) | CoA + Phenylpyruvate + Ferredoxin (oxidized form 4:2) ⇌ CO2 + H+ + Phenylacetyl-CoA + Ferredoxin (reduced form 4:2) | cytosol | - | - | -
IORb: Indolepyruvate ferredoxin oxidoreductase | CoA + Indolepyruvate + Ferredoxin (oxidized form 4:2) ⇌ CO2 + H+ + Ferredoxin (reduced form 4:2) + S-2-(indol-3-yl)acetyl-CoA | cytosol | - | - | -
CHORM: Chorismate mutase | Chorismate → Prephenate | cytosol | 5.4.99.5 | WP_013907224.1 or WP_013907545.1 | -
PPND: Prephenate dehydrogenase | NAD+ + Prephenate → 3-(4-Hydroxyphenyl)pyruvate + CO2 + NADH | cytosol | 1.3.1.12 | WP_013907555.1 | -
PPNDH: Prephenate dehydratase | H+ + Prephenate → CO2 + H2O + Phenylpyruvate | cytosol | 4.2.1.91 | WP_013907545.1 | -
INDPYRD: Indole 3 pyruvate decarboxylase | H+ + Indolepyruvate ⇌ CO2 + Indole 3 acetaldehyde | cytosol | 4.1.1.74 | - | -